Polypeptide chain elongation in Liparis tanakae

Class: Protein biosynthesis. Proteins placed by automatic annotation (unreviewed entries).

Member: protein-synthesizing GTPase (EC 3.6.5.3). Genes: gfm1 (EYF80_009432, A0A4Z2IS36)
  GTP + H2O = GDP + phosphate + H(+) [RHEA:19669]
